A KEGG organism pathway
Organism: Roseburia rectibacter (Prokaryotes > Bacteria > Clostridia > Roseburia)
Projected from a reference pathway through KEGG orthologs, so not all of it need apply to this organism.

Reactions:
Dihydropteroate => Dihydrofolate. ATP + Dihydropteroate + L-Glutamate <=> ADP + Orthophosphate + Dihydrofolate (R02237, EC 6.3.2.12, 6.3.2.17). Catalysed by dihydrofolate synthase / folylpolyglutamate synthase: H8S51_006475.
Dihydrofolate <=> Tetrahydrofolate. Tetrahydrofolate + NAD+ <=> Dihydrofolate + NADH + H+ (R00936, EC 1.5.1.3). Catalysed by dihydrofolate reductase: H8S51_004820.
Dihydrofolate <=> Tetrahydrofolate. Tetrahydrofolate + NADP+ <=> Dihydrofolate + NADPH + H+ (R00939, EC 1.5.1.3). Catalysed by dihydrofolate reductase: H8S51_004820.
GTP => 2,5-Diamino-6-(5-phospho-D-ribosylamino)pyrimidin-4(3H)-one. GTP + 4 H2O <=> Formate + 2,5-Diamino-6-(5-phospho-D-ribosylamino)pyrimidin-4(3H)-one + 2 Orthophosphate (R00425, EC 3.5.4.25). Catalysed by 3,4-dihydroxy 2-butanone 4-phosphate synthase / GTP cyclohydrolase II: H8S51_017245.
GTP => (8S)-3',8-Cyclo-7,8-dihydroguanosine 5'-triphosphate. GTP + S-Adenosyl-L-methionine + Reduced acceptor <=> (8S)-3',8-Cyclo-7,8-dihydroguanosine 5'-triphosphate + 5'-Deoxyadenosine + L-Methionine + Acceptor (R09394, EC 4.1.99.22). Catalysed by GTP 3',8-cyclase: moaA (H8S51_017145).
(8S)-3',8-Cyclo-7,8-dihydroguanosine 5'-triphosphate => Precursor Z. (8S)-3',8-Cyclo-7,8-dihydroguanosine 5'-triphosphate + H2O <=> Precursor Z + Diphosphate (R11372, EC 4.6.1.17). Catalysed by cyclic pyranopterin monophosphate synthase: moaC (H8S51_017195).
Molybdopterin => Adenylated molybdopterin. ATP + Molybdopterin <=> Diphosphate + Adenylated molybdopterin (R09726, EC 2.7.7.75). Catalysed by molybdopterin adenylyltransferase: H8S51_017190.
Dihydrofolate <=> Folate. Dihydrofolate + NAD+ <=> Folate + NADH + H+ (R02235, EC 1.5.1.3). Catalysed by dihydrofolate reductase: H8S51_004820.
Folate => Tetrahydrofolate. Tetrahydrofolate + 2 NAD+ <=> Folate + 2 NADH + 2 H+ (R00937, EC 1.5.1.3). Catalysed by dihydrofolate reductase: H8S51_004820.
Tetrahydrofolate <=> THF-L-glutamate. ATP + Tetrahydrofolate + L-Glutamate <=> ADP + Orthophosphate + THF-L-glutamate (R00942, EC 6.3.2.17). Catalysed by dihydrofolate synthase / folylpolyglutamate synthase: H8S51_006475.
Folate => Tetrahydrofolate. Tetrahydrofolate + 2 NADP+ <=> Folate + 2 NADPH + 2 H+ (R00940, EC 1.5.1.3). Catalysed by dihydrofolate reductase: H8S51_004820.
Dihydrofolate <=> Folate. Dihydrofolate + NADP+ <=> Folate + NADPH + H+ (R02236, EC 1.5.1.3). Catalysed by dihydrofolate reductase: H8S51_004820.
7,8-Dihydrobiopterin => Tetrahydrobiopterin. Tetrahydrobiopterin + NADP+ <=> 7,8-Dihydrobiopterin + NADPH + H+ (R11765, EC 1.5.1.3). Catalysed by dihydrofolate reductase: H8S51_004820.
Molybdoenzyme molybdenum cofactor => Cytidylyl molybdenum cofactor. Molybdoenzyme molybdenum cofactor + CTP <=> Cytidylyl molybdenum cofactor + Diphosphate (R11582, EC 2.7.7.76). Catalysed by molybdenum cofactor cytidylyltransferase: H8S51_010010.
THF-polyglutamate <=> THF-polyglutamate. ATP + THF-polyglutamate(n) + L-Glutamate <=> ADP + Orthophosphate + THF-polyglutamate(n+1) (R04241, EC 6.3.2.17). Catalysed by dihydrofolate synthase / folylpolyglutamate synthase: H8S51_006475.

Name of this pathway: Folate biosynthesis - Roseburia rectibacter
KEGG pathway rrk00790
Class: Metabolism > Metabolism of cofactors and vitamins
